Terpenoid backbone biosynthesis - Sorangium cellulosum So0157-2
KEGG pathway scu00900
Organism: Sorangium cellulosum So0157-2 (Prokaryotes > Bacteria > Myxococcota > Sorangium)
Projected from a reference pathway through KEGG orthologs, so not all of it need apply to this organism.
Class: Metabolism > Metabolism of terpenoids and polyketides

C10-C20 isoprenoid biosynthesis, bacteria (module M00364, complete in this genome):
Step 1: Dimethylallyl diphosphate + Isopentenyl diphosphate => Geranyl diphosphate. Dimethylallyl diphosphate + Isopentenyl diphosphate <=> Diphosphate + Geranyl diphosphate (R01658, EC 2.5.1.1). Catalysed by geranylgeranyl diphosphate synthase, type I: SCE1572_25530; geranylgeranyl diphosphate synthase, type II: SCE1572_01520, SCE1572_04060.
Step 2: Geranyl diphosphate + Isopentenyl diphosphate => trans,trans-Farnesyl diphosphate. Geranyl diphosphate + Isopentenyl diphosphate <=> Diphosphate + trans,trans-Farnesyl diphosphate (R02003, EC 2.5.1.10). Catalysed by geranylgeranyl diphosphate synthase, type I: SCE1572_25530; geranylgeranyl diphosphate synthase, type II: SCE1572_01520, SCE1572_04060.
Step 3: trans,trans-Farnesyl diphosphate + Isopentenyl diphosphate => Geranylgeranyl diphosphate. trans,trans-Farnesyl diphosphate + Isopentenyl diphosphate <=> Diphosphate + Geranylgeranyl diphosphate (R02061, EC 2.5.1.29). Catalysed by geranylgeranyl diphosphate synthase, type I: SCE1572_25530; geranylgeranyl diphosphate synthase, type II: SCE1572_01520, SCE1572_04060.

C5 isoprenoid biosynthesis, mevalonate pathway (module M00095, partly present):
Step 1: Acetyl-CoA <=> Acetoacetyl-CoA. 2 Acetyl-CoA <=> CoA + Acetoacetyl-CoA (R00238, EC 2.3.1.9). Catalysed by acetyl-CoA C-acetyltransferase: SCE1572_44230, SCE1572_41455.
Step 2: Acetoacetyl-CoA + Acetyl-CoA => (S)-3-Hydroxy-3-methylglutaryl-CoA. (S)-3-Hydroxy-3-methylglutaryl-CoA + CoA <=> Acetyl-CoA + H2O + Acetoacetyl-CoA (R01978, EC 2.3.3.10). Catalysed by hydroxymethylglutaryl-CoA synthase: SCE1572_37875.
Step 3: (S)-3-Hydroxy-3-methylglutaryl-CoA => (R)-Mevalonate. Reaction R02082. No gene is listed for this step.
Step 4: (R)-Mevalonate => (R)-5-Phosphomevalonate. ATP + (R)-Mevalonate <=> ADP + (R)-5-Phosphomevalonate (R02245, EC 2.7.1.36). Catalysed by mevalonate kinase: SCE1572_25535.
Step 5: (R)-5-Phosphomevalonate => (R)-5-Diphosphomevalonate. ATP + (R)-5-Phosphomevalonate <=> ADP + (R)-5-Diphosphomevalonate (R03245, EC 2.7.4.2). Catalysed by phosphomevalonate kinase: SCE1572_25550.
Step 6: (R)-5-Diphosphomevalonate => Isopentenyl diphosphate. ATP + (R)-5-Diphosphomevalonate <=> ADP + Orthophosphate + Isopentenyl diphosphate + CO2 (R01121, EC 4.1.1.33). Catalysed by diphosphomevalonate decarboxylase: SCE1572_25540.
Step 7: Isopentenyl diphosphate <=> Dimethylallyl diphosphate (R01123, EC 5.3.3.2). Catalysed by isopentenyl-diphosphate Delta-isomerase: SCE1572_10975.

Further reactions:
(S)-3-Hydroxy-3-methylglutaryl-CoA <=> (R)-Mevalonate. (R)-Mevalonate + CoA + 2 NAD+ <=> (S)-3-Hydroxy-3-methylglutaryl-CoA + 2 NADH + 2 H+ (R02081, EC 1.1.1.88). Catalysed by hydroxymethylglutaryl-CoA reductase: SCE1572_18285.
trans,trans-Farnesyl diphosphate => di-trans,poly-cis-Undecaprenyl diphosphate. trans,trans-Farnesyl diphosphate + 8 Isopentenyl diphosphate <=> di-trans,poly-cis-Undecaprenyl diphosphate + 8 Diphosphate (R06447, EC 2.5.1.31). Catalysed by undecaprenyl diphosphate synthase: SCE1572_37300, SCE1572_15290.
trans,trans-Farnesyl diphosphate => all-trans-Octaprenyl diphosphate. trans,trans-Farnesyl diphosphate + 5 Isopentenyl diphosphate <=> all-trans-Octaprenyl diphosphate + 5 Diphosphate (R09248, EC 2.5.1.90). Catalysed by octaprenyl-diphosphate synthase: SCE1572_18280.

Modules complete in this genome:
C10-C20 isoprenoid biosynthesis, bacteria (M00364)
C10-C20 isoprenoid biosynthesis, archaea (M00365)
